Gut microbiome atlas model msp_1183: Biotin metabolism
Organism: unclassified Lachnoclostridium (metagenomic species pangenome msp_1183)
4 reactions.
The model file names no subsystems; reactions are grouped by the subsystem or pathway that their identifiers have in BiGG, VMH, KEGG or MetaCyc, so a group may be only a fragment of its pathway.

1. Biotin:CoA ligase (AMP-forming), EC 6.2.1.11, 6.3.4.9, 6.3.4.10, 6.3.4.11, 6.3.4.15
   PPi + Biotinyl-5-AMP => ATP + H+ + BIOT  (cytosol)

2. 7,8-Diaminononanoate:carbon-dioxide cyclo-ligase, EC 6.3.3.3
   ATP + CO2 + 7-8-Diaminononanoate => ADP + Phosphate + 3 H+ + Dethiobiotin  (cytosol)

3. S-Adenosyl-L-methionine:8-amino-7-oxononanoate aminotransferase, EC 2.6.1.62
   7-8-Diaminononanoate + S-Adenosyl-4-methylthio-2-oxobutanoate => S-Adenosyl-L-methionine + 8-Amino-7-oxononanoate  (cytosol)

4. Biotinyl-5'-AMP:apo-[carboxylase] ligase (AMP-forming), EC 6.3.4.9, 6.3.4.10, 6.3.4.11, 6.3.4.15
   Biotinyl-5-AMP + Apo-[carboxylase] => AMP + Holo-[carboxylase]  (cytosol)